Organism: Daucus carota
Source: MapMan bin assignment (PLAZA 5.0)

Genes assigned to this bin (1):
- DCAR_004192

MapMan bin: Protein homeostasis > protein quality control > ER Quality Control (ERQC) machinery > BiP chaperone system > co-chaperone (ERdj7)
Identifier: 19.1.1.2.4
Parent bin: Protein homeostasis > protein quality control > ER Quality Control (ERQC) machinery > BiP chaperone system
